ecMitoYeast_batch (mitoYeast-GEM), a genome-scale metabolic model of Saccharomyces cerevisiae S288C: subsystems with one or two reactions

Atrazine degradation
1. urea carboxylase (No1) (r_1075No1)
   ATP + bicarbonate + urea + 1.3177e-06 holo_prot_P32528 → ADP + H+ + phosphate + urea-1-carboxylic acid  (cytoplasm)
   Genes: DUR12
2. allophanate hydrolase (No1) (r_0191No1)
   3 H+ + H2O + urea-1-carboxylic acid + 1.068e-05 holo_prot_P32528 → 2 ammonium + 2 CO2  (cytoplasm)
   Genes: DUR12

Carbapenem biosynthesis
1. glutamate 5-kinase (No1) (r_0468No1)
   ATP + L-glutamate + 2.4123e-05 holo_prot_P32264 → ADP + L-gamma-glutamyl phosphate  (cytoplasm)
   Genes: PRO1
2. glutamate-5-semialdehyde dehydrogenase (No1) (r_0473No1)
   H+ + L-gamma-glutamyl phosphate + NADPH + 3.1271e-06 holo_prot_P54885 → L-glutamic 5-semialdehyde + NADP(+) + phosphate  (cytoplasm)
   Genes: PRO2